Molybdopterin biosynthesis in Gordonibacter pamelaeae

Class: Cofactor biosynthesis. Proteins placed by automatic annotation (unreviewed entries).

Member: molybdopterin molybdotransferase (EC 2.10.1.1). Genes: C1877_10145 (A0A369LX21), C1877_10850 (A0A369M178), C1877_00735 (A0A369M6H3)
  adenylyl-molybdopterin + molybdate = Mo-molybdopterin + AMP + H(+) [RHEA:35047]
Member: GTP 3',8-cyclase (EC 4.1.99.22). Genes: moaA (C1877_04855, A0A369M437)
  GTP + AH2 + S-adenosyl-L-methionine = (8S)-3',8-cyclo-7,8-dihydroguanosine 5'-triphosphate + 5'-deoxyadenosine + L-methionine + A + H(+) [RHEA:49576]
Member: cyclic pyranopterin monophosphate synthase (EC 4.6.1.17). Genes: moaC (C1877_04850, A0A369M4F3)
  (8S)-3',8-cyclo-7,8-dihydroguanosine 5'-triphosphate = cyclic pyranopterin phosphate + diphosphate [RHEA:49580]
